Pyrimidine metabolism in Thermaerobacter marianensis DSM 12885
Subsystem of EMBL GEMs Thermaerobacter marianensis DSM 12885, a genome-scale metabolic model of Thermaerobacter marianensis DSM 12885. It holds 5 reactions and 4 genes.
The model file names no subsystems; reactions are grouped by the subsystem or pathway that their identifiers have in BiGG, VMH, KEGG or MetaCyc, so a group may be only a fragment of its pathway.

- DCMP + H+ + H2O <-> DUMP + Ammonium in the cytosol. DCMP deaminase (EC 3.5.4.12), encoded by WP_083816809.1.
- Cytosine + Alpha-D-Ribose 1-phosphate -> Cytidine + Phosphate in the cytosol. Pyrimidine-nucleoside phosphorylase (cytosine) (EC 2.4.2.2), encoded by WP_013495651.1.
- Cytidine + ITP -> CMP + H+ + IDP in the cytosol. ITP:cytidine 5'-phosphotransferase (EC 2.7.1.48), encoded by WP_013494576.1.
- H+ + IDP + Phosphoenolpyruvate -> ITP + Pyruvate in the cytosol. Pyruvate kinase(5) (EC 2.7.1.40), encoded by WP_013494809.1.
- ITP + Uridine -> H+ + IDP + UMP in the cytosol. Uridine kinase (ITP:Uridine) (EC 2.7.1.48), encoded by WP_013494576.1.

Genes: WP_083816809.1, WP_013494576.1, WP_013494809.1, WP_013495651.1